# Bacterial chemotaxis - Sphingomonas paucimobilis
KEGG pathway spau02030
Organism: Sphingomonas paucimobilis (Prokaryotes > Bacteria > Alphaproteobacteria > Sphingomonas)
Genes are placed on KEGG's reference pathway by orthology. The organism may not use every step.
Class: Cellular Processes > Cell motility

Interactions and regulation (reference wiring, genes placed by orthology)
  Key: -> activation, -| inhibition, => induced expression, =| repressed expression, --- binding, -+- dissociation, ..> indirect effect, -/- lost interaction, ... state change.
  DRN02_006525 [cheA]/DRN02_011290 [cheA]/DRN02_015180 [cheA] -> DRN02_006515 [cheY]/DRN02_011295 [cheY]/DRN02_015160 [cheY]; cheB group (cheB, DRN02_011260 [cheB], DRN02_015150 [cheB], DRN02_015170 [cheB], DRN02_004960 [cheBR]) (phosphorylation)
  cheB group -> DRN02_000590 [mcp] group (DRN02_000590 [mcp], DRN02_000970 [mcp], DRN02_001290 [mcp], DRN02_004255 [mcp], DRN02_005430 [mcp], DRN02_005930 [mcp], DRN02_007430 [mcp], DRN02_007450 [mcp], DRN02_008245 [mcp], DRN02_011275 [mcp], DRN02_011280 [mcp], DRN02_015190 [mcp], DRN02_016490 [mcp], DRN02_017520 [mcp], DRN02_017550 [mcp], DRN02_018650 [mcp]) (demethylation, inhibition)
  DRN02_000590 [mcp] group -> the complex of DRN02_000965 [cheW] group (DRN02_000965 [cheW], DRN02_006520 [cheW], DRN02_011270 [cheW], DRN02_011285 [cheW], DRN02_015155 [cheW]) + DRN02_006525 [cheA]/DRN02_011290 [cheA]/DRN02_015180 [cheA]
  DRN02_006515 [cheY]/DRN02_011295 [cheY]/DRN02_015160 [cheY] ..> the complex of fliN + DRN02_012130 [fliM] + DRN02_012100 [fliG]
  the complex of fliN + DRN02_012130 [fliM] + DRN02_012100 [fliG] ..> the complex of motA/DRN02_012030 [motA] + DRN02_011965 [motB]
  DRN02_015165 [cheD] -> DRN02_000590 [mcp] group
  DRN02_006505 [cheR]/DRN02_015175 [cheR]/DRN02_004960 [cheBR] -> DRN02_000590 [mcp] group (methylation, inhibition)
  fliN -| DRN02_006515 [cheY]/DRN02_011295 [cheY]/DRN02_015160 [cheY] (dephosphorylation)

Genes
  DRN02_000590: methyl-accepting chemotaxis protein [K03406]
  DRN02_000970: HAMP domain-containing protein [K03406]
  DRN02_001290: hypothetical protein [K03406]
  DRN02_004255: chemotaxis protein [K03406]
  DRN02_005430: methyl-accepting chemotaxis protein [K03406]
  DRN02_005930: PAS domain S-box protein [K03406]
  DRN02_007430: methyl-accepting chemotaxis protein [K03406]
  DRN02_007450: methyl-accepting chemotaxis protein [K03406]
  DRN02_008245: methyl-accepting chemotaxis protein [K03406]
  DRN02_011275: HAMP domain-containing protein [K03406]
  DRN02_011280: HAMP domain-containing protein [K03406]
  DRN02_015190: methyl-accepting chemotaxis protein [K03406]
  DRN02_016490: methyl-accepting chemotaxis protein [K03406]
  DRN02_017520: methyl-accepting chemotaxis protein [K03406]
  DRN02_017550: methyl-accepting chemotaxis protein [K03406]
  DRN02_018650: methyl-accepting chemotaxis protein [K03406]
  DRN02_006525: chemotaxis protein CheA [K03407; EC 2.7.13.3]
  DRN02_011290: chemotaxis protein CheA [K03407; EC 2.7.13.3]
  DRN02_015180: chemotaxis protein CheA [K03407; EC 2.7.13.3]
  DRN02_000965: purine-binding chemotaxis protein CheW [K03408]
  DRN02_006520: chemotaxis protein CheW [K03408]
  DRN02_011270: chemotaxis protein CheW [K03408]
  DRN02_011285: chemotaxis protein CheW [K03408]
  DRN02_015155: chemotaxis protein CheW [K03408]
  DRN02_006515: response regulator [K03413]
  DRN02_011295: response regulator [K03413]
  DRN02_015160: response regulator [K03413]
  cheB (DRN02_006510): chemotaxis-specific protein-glutamate methyltransferase CheB [K03412; EC 3.1.1.61, 3.5.1.44]
  DRN02_011260: chemotaxis response regulator protein-glutamate methylesterase [K03412; EC 3.1.1.61, 3.5.1.44]
  DRN02_015150: response regulator [K03412; EC 3.1.1.61, 3.5.1.44]
  DRN02_015170: chemotaxis response regulator protein-glutamate methylesterase [K03412; EC 3.1.1.61, 3.5.1.44]
  DRN02_004960: chemotaxis protein [K13924; EC 2.1.1.80, 3.1.1.61]
  DRN02_015165: chemotaxis protein CheD [K03411; EC 3.5.1.44]
  DRN02_006505: protein-glutamate O-methyltransferase CheR [K00575; EC 2.1.1.80]
  DRN02_015175: protein-glutamate O-methyltransferase CheR [K00575; EC 2.1.1.80]
  DRN02_012100: flagellar motor switch protein FliG [K02410]
  DRN02_012130: flagellar motor switch protein FliM [K02416]
  fliN (DRN02_012135): flagellar motor switch protein FliN [K02417]
  motA (DRN02_011970): flagellar motor stator protein MotA [K02556]
  DRN02_012030: biopolymer transporter ExbB [K02556]
  DRN02_011965: flagellar motor protein [K02557]
